Biosynthesis of various other secondary metabolites - Allorhizobium ampelinum
KEGG pathway avi00997
Organism: Allorhizobium ampelinum (Prokaryotes > Bacteria > Alphaproteobacteria > Allorhizobium)
Genes are placed on KEGG's reference pathway by orthology. The organism may not use every step.
Class: Metabolism > Biosynthesis of other secondary metabolites

Reactions
L-Lysine => N6-Hydroxy-L-lysine. L-Lysine + Oxygen + NADPH + H+ <=> N6-Hydroxy-L-lysine + NADP+ + H2O (R00448, EC 1.14.13.59). Catalysed by lysine N6-hydroxylase: Avi_5731.
N6-Hydroxy-L-lysine => N6-Acetyl-N6-hydroxy-L-lysine. Acetyl-CoA + N6-Hydroxy-L-lysine <=> CoA + N6-Acetyl-N6-hydroxy-L-lysine (R03168, EC 2.3.1.102). Catalysed by acetyl CoA:N6-hydroxylysine acetyl transferase: Avi_5729.
